Organism: Auxenochlorella protothecoides. Proteins placed by automatic annotation (unreviewed entries).

Sub-pathway: L-leucine from 3-methyl-2-oxobutanoate
Step 3 of 4: 3-isopropylmalate dehydrogenase (EC 1.1.1.85). Genes: F751_5048 (A0A087SEQ2)
  (2R,3S)-3-isopropylmalate + NAD(+) = 4-methyl-2-oxopentanoate + CO2 + NADH [RHEA:32271]

Not placed at a step:
Other members. Genes: F751_3646 (A0A087SJV4)

Pathway: L-leucine biosynthesis (amino-acid biosynthesis) in Auxenochlorella protothecoides.
